# Leigh disease pathway

Organism: Sus scrofa
Source: Rat Genome Database Pathway Ontology annotations
Evidence codes: ISO sequence orthology

A neurometabolic disorder affecting the central nervous system, caused by defects in mitochondrial and/or nuclear genes involved in energy metabolic pathways.

Genes annotated directly: ISO from SMPDB (21):
HAGH, PDHB, GRHPR, ACSS2, ALDH2, LDHD, MDH1, ACACA, PC, ACOT12, PKLR, GLO1, PDHA1, ACYP1, ME2, ACAT1, DLD, PCK1, AKR1B1, ME1, DLAT

Identifier: PW:0001416
Synonyms: Infantile necrotizing encephalomyelopathy pathway; juvenile subacute necrotizing encephalomyelopathy pathway; Leigh syndrome pathway; subacute necrotizing encephalomyelopathy pathway
Parent terms: is a inborn error of brain metabolic pathway; is a inborn error of pyruvate metabolism pathway
